Inositol phosphate metabolism in Paraburkholderia fungorum
Subsystem of Paraburkholderia_fungorum_MAG_05__testmultiplegenomes_RAST_fbamodel_SEED_model (TheMEMOLab/SalmonMicrobialGenomeAtlas_SMGA), a genome-scale metabolic model of Paraburkholderia fungorum. It holds 5 reactions and 4 genes.
The model file names no subsystems; reactions are grouped by the subsystem or pathway that their identifiers have in BiGG, VMH, KEGG or MetaCyc, so a group may be only a fragment of its pathway.

reaction | equation | compartment | EC | gene rule | PMID
rxn00881_c0: 1D myo Inositol 1 phosphate phosphohydrolase | H2O + Inositol 1-phosphate → Phosphate + L-Inositol | cytosol_0 | 3.1.3.25 | Paraburkholderia_fungorum_MAG_05__testmultiplegenomes.RAST.CDS.2756 | -
rxn03023_c0: ATP:5-dehydro-2-deoxy-D-gluconate 6-phosphotransferase | ATP + 5-Dehydro-2-deoxy-D-gluconate → ADP + H+ + DKHP | cytosol_0 | 2.7.1.92 | Paraburkholderia_fungorum_MAG_05__testmultiplegenomes.RAST.CDS.4329 | -
rxn12146_c0: 5 Deoxy glucuranate isomerase | 5-Deoxy glucuronic acid ⇌ DKH | cytosol_0 | 5.3.1.- | Paraburkholderia_fungorum_MAG_05__testmultiplegenomes.RAST.CDS.4332 | -
rxn00882_c0: 1D myo Inositol 4 phosphate phosphohydrolase | H2O + Inositol 4-phosphate → Phosphate + L-Inositol | cytosol_0 | 3.1.3.25 | Paraburkholderia_fungorum_MAG_05__testmultiplegenomes.RAST.CDS.2756 | -
rxn02007_c0: 2,4,6/3,5-Pentahydroxycyclohexanone hydro-lyase | 2-Inosose → H2O + DKDI | cytosol_0 | 4.2.1.44 | Paraburkholderia_fungorum_MAG_05__testmultiplegenomes.RAST.CDS.4331 | -